One subsystem of Hypericibacter-adhaerens (paromita98/RECONSTRUCTION-OF-GENOME-SCALE-METABOLIC-MODEL), a genome-scale metabolic model of Hypericibacter adhaerens: 5 reactions and 2 genes.

- NAD + L-Rhamnofuranose <=> H+ + NADH + L-Rhamno-1,4-lactone in the cytosol. L-Rhamnofuranose:NAD+ 1-oxidoreductase (EC 1.1.1.173), encoded by NZ_CP042582_1_4354513_4353545 or NZ_CP042582_1_5476135_5476893. KEGG R03942; MetaNetX MNXR108543.
- H2O + L-Rhamno-1,4-lactone <=> H+ + L-Rhamnonate in the cytosol. L-rhamno-1,4-lactone lactonohydrolase (EC 3.1.1.65), no gene assigned. KEGG R03772; MetaNetX MNXR108414.
- L-Rhamnonate => H2O + 2-Dehydro-3-deoxy-L-rhamnonate in the cytosol. L-Rhamnonate hydro-lyase (EC 4.2.1.90), no gene assigned. KEGG R03774; MetaNetX MNXR108415.
- NAD + L-Fucose <=> H+ + NADH + L-Fucono-1,5-lactone in the cytosol. L-fucose:NAD+ 1-oxidoreductase (EC 1.1.1.173), encoded by NZ_CP042582_1_4354513_4353545 or NZ_CP042582_1_5476135_5476893. KEGG R08926; MetaNetX MNXR112417.
- H2O + L-Fucono-1,5-lactone => H+ + L-Fuconate in the cytosol. L-fuconolactone hydrolase (EC 3.1.1.65), no gene assigned.

Subsystem: L-rhamnose degradation III